One subsystem of AGORA2 Proteus vulgaris NCTC13145, a genome-scale metabolic model of Proteus vulgaris NCTC13145, version 2.01: 184 reactions and 35 genes (part 2 of 2).
Reactions are grouped by the subsystem they have in other AGORA2 strains.

reaction | equation | compartment | EC | gene rule | PMID
anteisoheptadecanoyl-CDPdiacylglycerolsn-glycerol-3-phosphate 3-phosphatidyltransferase | CDP-1,2-dianteisoheptadecanoylglycerol (14-methyl-hexadecanoyl, anteiso-C17) + Glycerol 3-phosphate => CMP + H+ + Phosphatidylglycerophosphate (14-methyl-hexadecanoyl, anteiso-C17) | cytoplasm | 2.7.8.5 | Proteus_vulgaris_NCTC13145__.RAST.CDS.887 or Proteus_vulgaris_NCTC13145__.RAST.CDS.2921 or Proteus_vulgaris_NCTC13145__.RAST.CDS.3465 | -
anteisoheptadecanoyl-Phosphatidylglycerophosphate phosphohydrolase | H2O + Phosphatidylglycerophosphate (14-methyl-hexadecanoyl, anteiso-C17) => Phosphatidylglycerol (14-methyl-hexadecanoyl, anteiso-C17) + phosphate | cytoplasm | 3.1.3.27 | Proteus_vulgaris_NCTC13145__.RAST.CDS.3885 | -
anteisoheptadecanoyl-CDPdiacylglycerol-serine O-phosphatidyltransferase | CDP-1,2-dianteisoheptadecanoylglycerol (14-methyl-hexadecanoyl, anteiso-C17) + L-serine => CMP + H+ + Phosphatidylserine (14-methyl-hexadecanoyl, anteiso-C17) | cytoplasm | 2.7.8.8 | Proteus_vulgaris_NCTC13145__.RAST.CDS.2908 | -
anteisoheptadecanoyl-phosphatidylserine decarboxylase | H+ + Phosphatidylserine (14-methyl-hexadecanoyl, anteiso-C17) => CO2 + Phosphatidylethanolamine (14-methyl-hexadecanoyl, anteiso-C17) | cytoplasm | 4.1.1.65 | Proteus_vulgaris_NCTC13145__.RAST.CDS.1992 | -
isotetradecanoyl-glycerol-3-phosphate O-acyltransferase | Glycerol 3-phosphate + H+ + fa1coa,Iso-C14:0 CoA Isotetradecanoyl-CoA => 1-isotetradecanoyl-sn-glycerol 3-phosphate (12-methyl-tridecanoyl, iso-C14) + CoA | cytoplasm | 2.3.1.15 | Proteus_vulgaris_NCTC13145__.RAST.CDS.1351 or (Proteus_vulgaris_NCTC13145__.RAST.CDS.1082 and Proteus_vulgaris_NCTC13145__.RAST.CDS.139) | -
isotetradecanoyl-1-acylglycerol-3-phosphate O-acyltransferase | 1-isotetradecanoyl-sn-glycerol 3-phosphate (12-methyl-tridecanoyl, iso-C14) + fa1coa,Iso-C14:0 CoA Isotetradecanoyl-CoA => CoA + H+ + 1,2-diisotetradecanoyl-sn-glycerol 3-phosphate (12-methyl-tridecanoyl, iso-C14) | cytoplasm | 2.3.1.51 | Proteus_vulgaris_NCTC13145__.RAST.CDS.1056 or Proteus_vulgaris_NCTC13145__.RAST.CDS.888 | -
isotetradecanoyl-phosphatidate cytidylyltransferase | CTP + H+ + 1,2-diisotetradecanoyl-sn-glycerol 3-phosphate (12-methyl-tridecanoyl, iso-C14) => CDP-1,2-diisotetradecanoylglycerol (12-methyl-tridecanoyl, iso-C14) + Diphosphate | cytoplasm | 2.7.7.41 | Proteus_vulgaris_NCTC13145__.RAST.CDS.975 or Proteus_vulgaris_NCTC13145__.RAST.CDS.889 or Proteus_vulgaris_NCTC13145__.RAST.CDS.976 | -
isotetradecanoyl-CDPdiacylglycerolsn-glycerol-3-phosphate 3-phosphatidyltransferase | CDP-1,2-diisotetradecanoylglycerol (12-methyl-tridecanoyl, iso-C14) + Glycerol 3-phosphate => CMP + H+ + Phosphatidylglycerophosphate (12-methyltridecanoyl, iso-C14) | cytoplasm | 2.7.8.5 | Proteus_vulgaris_NCTC13145__.RAST.CDS.2921 or Proteus_vulgaris_NCTC13145__.RAST.CDS.887 or Proteus_vulgaris_NCTC13145__.RAST.CDS.3465 | -
isotetradecanoyl-Phosphatidylglycerophosphate phosphohydrolase | H2O + Phosphatidylglycerophosphate (12-methyltridecanoyl, iso-C14) => Phosphatidylglycerol (12-methyltridecanoyl, iso-C14) + phosphate | cytoplasm | 3.1.3.27 | Proteus_vulgaris_NCTC13145__.RAST.CDS.3885 | -
isotetradecanoyl-CDPdiacylglycerol-serine O-phosphatidyltransferase | CDP-1,2-diisotetradecanoylglycerol (12-methyl-tridecanoyl, iso-C14) + L-serine => CMP + H+ + Phosphatidylserine (12-methyl-tridecanoyl, iso-C14) | cytoplasm | 2.7.8.8 | Proteus_vulgaris_NCTC13145__.RAST.CDS.2908 | -
isotetradecanoyl-phosphatidylserine decarboxylase | H+ + Phosphatidylserine (12-methyl-tridecanoyl, iso-C14) => CO2 + Phosphatidylethanolamine (12-methyl-tridecanoyl, iso-C14) | cytoplasm | 4.1.1.65 | Proteus_vulgaris_NCTC13145__.RAST.CDS.1992 | -
isopentadecanoyl-glycerol-3-phosphate O-acyltransferase | Glycerol 3-phosphate + H+ + fa3coa,Iso-C15:0 CoA Isopentadecanoyl-CoA => 1-isopentadecanoyl-sn-glycerol 3-phosphate (13-methyl-tetradecanoyl, iso-C15) + CoA | cytoplasm | 2.3.1.15 | Proteus_vulgaris_NCTC13145__.RAST.CDS.1351 or (Proteus_vulgaris_NCTC13145__.RAST.CDS.1082 and Proteus_vulgaris_NCTC13145__.RAST.CDS.139) | -
isopentadecanoyl-1-acylglycerol-3-phosphate O-acyltransferase | 1-isopentadecanoyl-sn-glycerol 3-phosphate (13-methyl-tetradecanoyl, iso-C15) + fa3coa,Iso-C15:0 CoA Isopentadecanoyl-CoA => CoA + H+ + 1,2-diisopentadecanoyl-sn-glycerol 3-phosphate (13-methyl-tetradecanoyl, iso-C15) | cytoplasm | 2.3.1.51 | Proteus_vulgaris_NCTC13145__.RAST.CDS.888 or Proteus_vulgaris_NCTC13145__.RAST.CDS.1056 | -
isopentadecanoyl-phosphatidate cytidylyltransferase | CTP + H+ + 1,2-diisopentadecanoyl-sn-glycerol 3-phosphate (13-methyl-tetradecanoyl, iso-C15) => CDP-1,2-diisopentadecanoylglycerol (13-methyl-tetradecanoyl, iso-C15) + Diphosphate | cytoplasm | 2.7.7.41 | Proteus_vulgaris_NCTC13145__.RAST.CDS.975 or Proteus_vulgaris_NCTC13145__.RAST.CDS.976 or Proteus_vulgaris_NCTC13145__.RAST.CDS.889 | -
isopentadecanoyl-CDPdiacylglycerolsn-glycerol-3-phosphate 3-phosphatidyltransferase | CDP-1,2-diisopentadecanoylglycerol (13-methyl-tetradecanoyl, iso-C15) + Glycerol 3-phosphate => CMP + H+ + Phosphatidylglycerophosphate (13-methyltetradecanoyl, iso-C15) | cytoplasm | 2.7.8.5 | Proteus_vulgaris_NCTC13145__.RAST.CDS.3465 or Proteus_vulgaris_NCTC13145__.RAST.CDS.2921 or Proteus_vulgaris_NCTC13145__.RAST.CDS.887 | -
isopentadecanoyl-Phosphatidylglycerophosphate phosphohydrolase | H2O + Phosphatidylglycerophosphate (13-methyltetradecanoyl, iso-C15) => Phosphatidylglycerol (13-methyltetradecanoyl, iso-C15) + phosphate | cytoplasm | 3.1.3.27 | Proteus_vulgaris_NCTC13145__.RAST.CDS.3885 | -
isopentadecanoyl-CDPdiacylglycerol-serine O-phosphatidyltransferase | CDP-1,2-diisopentadecanoylglycerol (13-methyl-tetradecanoyl, iso-C15) + L-serine => CMP + H+ + Phosphatidylserine (13-methyl-tetradecanoyl, iso-C15) | cytoplasm | 2.7.8.8 | Proteus_vulgaris_NCTC13145__.RAST.CDS.2908 | -
isopentadecanoyl-phosphatidylserine decarboxylase | H+ + Phosphatidylserine (13-methyl-tetradecanoyl, iso-C15) => CO2 + Phosphatidylethanolamine (13-methyl-tetradecanoyl, iso-C15) | cytoplasm | 4.1.1.65 | Proteus_vulgaris_NCTC13145__.RAST.CDS.1992 | -
isohexadecanoyl-glycerol-3-phosphate O-acyltransferase | Glycerol 3-phosphate + H+ + fa6coa,Iso-C16:0 CoA Isohexadecanoyl-CoA => 1-isohexadecanoyl-sn-glycerol 3-phosphate (14-methyl-pentadecanoyl, iso-C16) + CoA | cytoplasm | 2.3.1.15 | Proteus_vulgaris_NCTC13145__.RAST.CDS.1351 or (Proteus_vulgaris_NCTC13145__.RAST.CDS.139 and Proteus_vulgaris_NCTC13145__.RAST.CDS.1082) | -
isohexadecanoyl-1-acylglycerol-3-phosphate O-acyltransferase | 1-isohexadecanoyl-sn-glycerol 3-phosphate (14-methyl-pentadecanoyl, iso-C16) + fa6coa,Iso-C16:0 CoA Isohexadecanoyl-CoA => CoA + H+ + 1,2-diisohexadecanoyl-sn-glycerol 3-phosphate (14-methyl-pentadecanoyl, iso-C16) | cytoplasm | 2.3.1.51 | Proteus_vulgaris_NCTC13145__.RAST.CDS.1056 or Proteus_vulgaris_NCTC13145__.RAST.CDS.888 | -
isohexadecanoyl-phosphatidate cytidylyltransferase | CTP + H+ + 1,2-diisohexadecanoyl-sn-glycerol 3-phosphate (14-methyl-pentadecanoyl, iso-C16) => CDP-1,2-diisohexadecanoylglycerol (14-methyl-pentadecanoyl, iso-C16) + Diphosphate | cytoplasm | 2.7.7.41 | Proteus_vulgaris_NCTC13145__.RAST.CDS.975 or Proteus_vulgaris_NCTC13145__.RAST.CDS.976 or Proteus_vulgaris_NCTC13145__.RAST.CDS.889 | -
isohexadecanoyl-CDPdiacylglycerolsn-glycerol-3-phosphate 3-phosphatidyltransferase | CDP-1,2-diisohexadecanoylglycerol (14-methyl-pentadecanoyl, iso-C16) + Glycerol 3-phosphate => CMP + H+ + Phosphatidylglycerophosphate (14-methylpentadecanoyl, iso-C16) | cytoplasm | 2.7.8.5 | Proteus_vulgaris_NCTC13145__.RAST.CDS.887 or Proteus_vulgaris_NCTC13145__.RAST.CDS.2921 or Proteus_vulgaris_NCTC13145__.RAST.CDS.3465 | -
isohexadecanoyl-Phosphatidylglycerophosphate phosphohydrolase | H2O + Phosphatidylglycerophosphate (14-methylpentadecanoyl, iso-C16) => Phosphatidylglycerol (14-methylpentadecanoyl, iso-C16) + phosphate | cytoplasm | 3.1.3.27 | Proteus_vulgaris_NCTC13145__.RAST.CDS.3885 | -
isohexadecanoyl-CDPdiacylglycerol-serine O-phosphatidyltransferase | CDP-1,2-diisohexadecanoylglycerol (14-methyl-pentadecanoyl, iso-C16) + L-serine => CMP + H+ + Phosphatidylserine (14-methyl-pentadecanoyl, iso-C16) | cytoplasm | 2.7.8.8 | Proteus_vulgaris_NCTC13145__.RAST.CDS.2908 | -
isohexadecanoyl-phosphatidylserine decarboxylase | H+ + Phosphatidylserine (14-methyl-pentadecanoyl, iso-C16) => CO2 + Phosphatidylethanolamine (14-methyl-pentadecanoyl, iso-C16) | cytoplasm | 4.1.1.65 | Proteus_vulgaris_NCTC13145__.RAST.CDS.1992 | -
isoheptadecanoyl-glycerol-3-phosphate O-acyltransferase | Glycerol 3-phosphate + fa11coa, Iso-C17:0 CoA Isoheptadecanoyl-CoA => 1-isoheptadecanoyl-sn-glycerol 3-phosphate (15-methyl-hexadecanoyl, iso-C17) + CoA | cytoplasm | 2.3.1.15 | Proteus_vulgaris_NCTC13145__.RAST.CDS.1351 or (Proteus_vulgaris_NCTC13145__.RAST.CDS.1082 and Proteus_vulgaris_NCTC13145__.RAST.CDS.139) | -
isoheptadecanoyl-1-acylglycerol-3-phosphate O-acyltransferase | 1-isoheptadecanoyl-sn-glycerol 3-phosphate (15-methyl-hexadecanoyl, iso-C17) + fa11coa, Iso-C17:0 CoA Isoheptadecanoyl-CoA => CoA + 1,2-diisoheptadecanoyl-sn-glycerol 3-phosphate (15-methyl-hexadecanoyl, iso-C17) | cytoplasm | 2.3.1.51 | Proteus_vulgaris_NCTC13145__.RAST.CDS.888 or Proteus_vulgaris_NCTC13145__.RAST.CDS.1056 | -
isoheptadecanoyl-phosphatidate cytidylyltransferase | CTP + H+ + 1,2-diisoheptadecanoyl-sn-glycerol 3-phosphate (15-methyl-hexadecanoyl, iso-C17) => CDP-1,2-diisoheptadecanoylglycerol (15-methyl-hexadecanoyl, iso-C17) + Diphosphate | cytoplasm | 2.7.7.41 | Proteus_vulgaris_NCTC13145__.RAST.CDS.976 or Proteus_vulgaris_NCTC13145__.RAST.CDS.889 or Proteus_vulgaris_NCTC13145__.RAST.CDS.975 | -
isoheptadecanoyl-CDPdiacylglycerolsn-glycerol-3-phosphate 3-phosphatidyltransferase | CDP-1,2-diisoheptadecanoylglycerol (15-methyl-hexadecanoyl, iso-C17) + Glycerol 3-phosphate => CMP + H+ + Phosphatidylglycerophosphate (15-methyl-hexadecanoyl, iso-C17) | cytoplasm | 2.7.8.5 | Proteus_vulgaris_NCTC13145__.RAST.CDS.887 or Proteus_vulgaris_NCTC13145__.RAST.CDS.2921 or Proteus_vulgaris_NCTC13145__.RAST.CDS.3465 | -
isoheptadecanoyl-Phosphatidylglycerophosphate phosphohydrolase | H2O + Phosphatidylglycerophosphate (15-methyl-hexadecanoyl, iso-C17) => Phosphatidylglycerol (15-methyl-hexadecanoyl, iso-C17) + phosphate | cytoplasm | 3.1.3.27 | Proteus_vulgaris_NCTC13145__.RAST.CDS.3885 | -
isoheptadecanoyl-CDPdiacylglycerol-serine O-phosphatidyltransferase | CDP-1,2-diisoheptadecanoylglycerol (15-methyl-hexadecanoyl, iso-C17) + L-serine => CMP + H+ + Phosphatidylserine (15-methyl-hexadecanoyl, iso-C17) | cytoplasm | 2.7.8.8 | Proteus_vulgaris_NCTC13145__.RAST.CDS.2908 | -
isoheptadecanoyl-phosphatidylserine decarboxylase | H+ + Phosphatidylserine (15-methyl-hexadecanoyl, iso-C17) => CO2 + Phosphatidylethanolamine (15-methyl-hexadecanoyl, iso-C17) | cytoplasm | 4.1.1.65 | Proteus_vulgaris_NCTC13145__.RAST.CDS.1992 | -
glycerol-3-phosphate dehydrogenase (NADP) | Glycerol 3-phosphate + NADP+ => Dihydroxyacetone phosphate + H+ + NADPH | cytoplasm | 1.1.1.94 | Proteus_vulgaris_NCTC13145__.RAST.CDS.1808 | -
glycerol-3-phosphate dehydrogenase (ubiquinone-8) | Glycerol 3-phosphate + Ubiquinone-8 => Dihydroxyacetone phosphate + Ubiquinol-8 | cytoplasm | 1.1.99.5 | Proteus_vulgaris_NCTC13145__.RAST.CDS.1530 or ((Proteus_vulgaris_NCTC13145__.RAST.CDS.2276 or Proteus_vulgaris_NCTC13145__.RAST.CDS.2275) and Proteus_vulgaris_NCTC13145__.RAST.CDS.2277) | -
glycerol-3-phosphate dehydrogenase (menaquinone-8) | Glycerol 3-phosphate + Menaquinone 8 => Dihydroxyacetone phosphate + Menaquinol 8 | cytoplasm | 1.1.99.5 | Proteus_vulgaris_NCTC13145__.RAST.CDS.1530 or ((Proteus_vulgaris_NCTC13145__.RAST.CDS.2275 or Proteus_vulgaris_NCTC13145__.RAST.CDS.2276) and Proteus_vulgaris_NCTC13145__.RAST.CDS.2277) | -
glycerol-3-phosphate dehydrogenase (demethylmenaquinone-8) | 2-Demethylmenaquinone 8 + Glycerol 3-phosphate => 2-Demethylmenaquinol 8 + Dihydroxyacetone phosphate | cytoplasm | 1.1.99.5 | Proteus_vulgaris_NCTC13145__.RAST.CDS.1530 or (Proteus_vulgaris_NCTC13145__.RAST.CDS.2277 and (Proteus_vulgaris_NCTC13145__.RAST.CDS.2276 or Proteus_vulgaris_NCTC13145__.RAST.CDS.2275)) | -
glycerol 3 phosphate dehydrogenase FAD irreversible | FAD + Glycerol 3-phosphate => Dihydroxyacetone phosphate + FADH2 | cytoplasm | - | Proteus_vulgaris_NCTC13145__.RAST.CDS.2277 or Proteus_vulgaris_NCTC13145__.RAST.CDS.1530 or Proteus_vulgaris_NCTC13145__.RAST.CDS.2276 or Proteus_vulgaris_NCTC13145__.RAST.CDS.2275 | -
Phosphatidylserine syntase (n-C14:0) | CDP-1,2-ditetradecanoylglycerol + L-serine => CMP + H+ + phosphatidylserine (ditetradecanoyl, n-C14:0) | cytoplasm | 2.7.8.8 | Proteus_vulgaris_NCTC13145__.RAST.CDS.2908 | -
Phosphatidylserine decarboxylase (n-C14:0) | H+ + phosphatidylserine (ditetradecanoyl, n-C14:0) => CO2 + phosphatidylethanolamine (ditetradecanoyl, n-C14:0) | cytoplasm | 4.1.1.65 | Proteus_vulgaris_NCTC13145__.RAST.CDS.1992 | -
diacylglycerol kinase (n-C12:0) | 1,2-Diacyl-sn-glycerol (didodecanoyl, n-C12:0) + ATP => ADP + H+ + 1,2-didodecanoyl-sn-glycerol 3-phosphate | cytoplasm | 2.7.1.107 | Proteus_vulgaris_NCTC13145__.RAST.CDS.1350 | -
diacylglycerol kinase (n-C14:0) | 1,2-Diacyl-sn-glycerol (ditetradecanoyl, n-C14:0) + ATP => ADP + H+ + 1,2-ditetradecanoyl-sn-glycerol 3-phosphate | cytoplasm | 2.7.1.107 | Proteus_vulgaris_NCTC13145__.RAST.CDS.1350 | -
diacylglycerol kinase (n-C14:1) | 1,2-Diacyl-sn-glycerol (ditetradec-7-enoyl, n-C14:1) + ATP => ADP + H+ + 1,2-ditetradec-7-enoyl-sn-glycerol 3-phosphate | cytoplasm | 2.7.1.107 | Proteus_vulgaris_NCTC13145__.RAST.CDS.1350 | -
diacylglycerol kinase (n-C16:0) | 1,2-Diacyl-sn-glycerol (dihexadecanoyl, n-C16:0) + ATP => ADP + H+ + 1,2-dihexadecanoyl-sn-glycerol 3-phosphate | cytoplasm | 2.7.1.107 | Proteus_vulgaris_NCTC13145__.RAST.CDS.1350 | -
diacylglycerol kinase (n-C16:1) | 1,2-Diacyl-sn-glycerol (dihexadec-9-enoyl, n-C16:1) + ATP => ADP + H+ + 1,2-dihexadec-9-enoyl-sn-glycerol 3-phosphate | cytoplasm | 2.7.1.107 | Proteus_vulgaris_NCTC13145__.RAST.CDS.1350 | -
diacylglycerol kinase (n-C18:0) | 1,2-Diacyl-sn-glycerol (dioctadecanoyl, n-C18:0) + ATP => ADP + H+ + 1,2-dioctadecanoyl-sn-glycerol 3-phosphate | cytoplasm | 2.7.1.107 | Proteus_vulgaris_NCTC13145__.RAST.CDS.1350 | -
diacylglycerol kinase (n-C18:1) | 1,2-Diacyl-sn-glycerol (dioctadec-11-enoyl, n-C18:1) + ATP => ADP + H+ + 1,2-dioctadec-11-enoyl-sn-glycerol 3-phosphate | cytoplasm | 2.7.1.107 | Proteus_vulgaris_NCTC13145__.RAST.CDS.1350 | -
Glycerophosphodiester Phosphodiesterase (Glycerophosphocholine) | sn-Glycero-3-phosphocholine + H2O => Choline + Glycerol 3-phosphate + H+ | cytoplasm | 3.1.4.2, 3.1.4.46 | Proteus_vulgaris_NCTC13145__.RAST.CDS.2859 or Proteus_vulgaris_NCTC13145__.RAST.CDS.2303 or Proteus_vulgaris_NCTC13145__.RAST.CDS.2273 | -
anteisoheptadecanoyl-Diacylglycerol kinase | 1,2-Dianteisoheptadecanoyl-sn-glycerol + ATP => ADP + H+ + 1,2-dianteisoheptadecanoyl-sn-glycerol 3-phosphate (14-methyl-hexadecanoyl, anteiso-C17) | cytoplasm | 2.7.1.107 | Proteus_vulgaris_NCTC13145__.RAST.CDS.1350 | -
anteisopentadecanoyl-Diacylglycerol kinase | 1,2-Dianteisopentadecanoyl-sn-glycerol + ATP => ADP + H+ + 1,2-dianteisopentadecanoyl-sn-glycerol 3-phosphate (12-methyl-tetradecanoyl, anteiso-C15) | cytoplasm | 2.7.1.107 | Proteus_vulgaris_NCTC13145__.RAST.CDS.1350 | -
isoheptadecanoyl-Diacylglycerol kinase | 1,2-Diisoheptadecanoyl-sn-glycerol + ATP => ADP + H+ + 1,2-diisoheptadecanoyl-sn-glycerol 3-phosphate (15-methyl-hexadecanoyl, iso-C17) | cytoplasm | 2.7.1.107 | Proteus_vulgaris_NCTC13145__.RAST.CDS.1350 | -
isohexadecanoyl-Diacylglycerol kinase | 1,2-Diisohexadecanoyl-sn-glycerol + ATP => ADP + H+ + 1,2-diisohexadecanoyl-sn-glycerol 3-phosphate (14-methyl-pentadecanoyl, iso-C16) | cytoplasm | 2.7.1.107 | Proteus_vulgaris_NCTC13145__.RAST.CDS.1350 | -
isopentadecanoyl-Diacylglycerol kinase | 1,2-Diisopentadecanoyl-sn-glycerol + ATP => ADP + H+ + 1,2-diisopentadecanoyl-sn-glycerol 3-phosphate (13-methyl-tetradecanoyl, iso-C15) | cytoplasm | 2.7.1.107 | Proteus_vulgaris_NCTC13145__.RAST.CDS.1350 | -
isotetradecanoyl-Diacylglycerol kinase | 1,2-Diisotetradecanoyl-sn-glycerol + ATP => ADP + H+ + 1,2-diisotetradecanoyl-sn-glycerol 3-phosphate (12-methyl-tridecanoyl, iso-C14) | cytoplasm | 2.7.1.107 | Proteus_vulgaris_NCTC13145__.RAST.CDS.1350 | -
Lysophospholipase L1 (2-acylglycerophosphoethanolamine, n-C12:0) | 1-Acyl-sn-glycero-3-phosphoethanolamine (n-C12:0) + H2O => laurate + sn-Glycero-3-phosphoethanolamine + H+ | cytoplasm | 3.1.1.5 | Proteus_vulgaris_NCTC13145__.RAST.CDS.1983 | -
Glycerophosphodiester phosphodiesterase (Glycerophosphoethanolamine) | sn-Glycero-3-phosphoethanolamine + H2O => Ethanolamine + Glycerol 3-phosphate + H+ | cytoplasm | 3.1.4.46 | Proteus_vulgaris_NCTC13145__.RAST.CDS.2303 or Proteus_vulgaris_NCTC13145__.RAST.CDS.2859 or Proteus_vulgaris_NCTC13145__.RAST.CDS.2273 | -
Lysophospholipase L1 (2-acylglycerophosphoethanolamine, n-C14:0) | 1-Acyl-sn-glycero-3-phosphoethanolamine (n-C14:0) + H2O => sn-Glycero-3-phosphoethanolamine + H+ + tetradecanoate (n-C14:0) | cytoplasm | 3.1.1.5 | Proteus_vulgaris_NCTC13145__.RAST.CDS.1983 | -
Lysophospholipase L1 (2-acylglycerophosphoethanolamine, n-C14:1) | 1-Acyl-sn-glycero-3-phosphoethanolamine (n-C14:1) + H2O => sn-Glycero-3-phosphoethanolamine + H+ + tetradecenoate (n-C14:1) | cytoplasm | 3.1.1.5 | Proteus_vulgaris_NCTC13145__.RAST.CDS.1983 | -
Lysophospholipase L1 (2-acylglycerophosphoethanolamine, n-C16:0) | 1-Acyl-sn-glycero-3-phosphoethanolamine (n-C16:0) + H2O => sn-Glycero-3-phosphoethanolamine + H+ + Hexadecanoate (n-C16:0) | cytoplasm | 3.1.1.5 | Proteus_vulgaris_NCTC13145__.RAST.CDS.1983 | -
Lysophospholipase L1 (2-acylglycerophosphoethanolamine, n-C16:1) | 1-Acyl-sn-glycero-3-phosphoethanolamine (n-C16:1) + H2O => sn-Glycero-3-phosphoethanolamine + H+ + Hexadecenoate (n-C16:1) | cytoplasm | 3.1.1.5 | Proteus_vulgaris_NCTC13145__.RAST.CDS.1983 | -
Lysophospholipase L1 (2-acylglycerophosphoethanolamine, n-C18:0) | 1-Acyl-sn-glycero-3-phosphoethanolamine (n-C18:0) + H2O => sn-Glycero-3-phosphoethanolamine + H+ + octadecanoate (n-C18:0) | cytoplasm | 3.1.1.5 | Proteus_vulgaris_NCTC13145__.RAST.CDS.1983 | -
Lysophospholipase L1 (2-acylglycerophosphoethanolamine, n-C18:1) | 1-Acyl-sn-glycero-3-phosphoethanolamine (n-C18:1) + H2O => sn-Glycero-3-phosphoethanolamine + H+ + octadecenoate (n-C18:1) | cytoplasm | 3.1.1.5 | Proteus_vulgaris_NCTC13145__.RAST.CDS.1983 | -
Lysophospholipase L1 (2-acylglycerophosphoglycerol, n-C12:0) | 1-Acyl-sn-glycero-3-phosphoglycerol (n-C12:0) + H2O => laurate + Glycerophosphoglycerol + H+ | cytoplasm | 3.1.1.5 | Proteus_vulgaris_NCTC13145__.RAST.CDS.1983 | -
Glycerophosphodiester phosphodiesterase (Glycerophosphoglycerol) | Glycerophosphoglycerol + H2O => Glycerol 3-phosphate + Glycerol + H+ | cytoplasm | 3.1.4.46 | Proteus_vulgaris_NCTC13145__.RAST.CDS.2859 or Proteus_vulgaris_NCTC13145__.RAST.CDS.2303 or Proteus_vulgaris_NCTC13145__.RAST.CDS.2273 | -
Lysophospholipase L1 (2-acylglycerophosphoglycerol, n-C14:0) | 1-Acyl-sn-glycero-3-phosphoglycerol (n-C14:0) + H2O => Glycerophosphoglycerol + H+ + tetradecanoate (n-C14:0) | cytoplasm | 3.1.1.5 | Proteus_vulgaris_NCTC13145__.RAST.CDS.1983 | -
Lysophospholipase L1 (2-acylglycerophosphoglycerol, n-C14:1) | 1-Acyl-sn-glycero-3-phosphoglycerol (n-C14:1) + H2O => Glycerophosphoglycerol + H+ + tetradecenoate (n-C14:1) | cytoplasm | 3.1.1.5 | Proteus_vulgaris_NCTC13145__.RAST.CDS.1983 | -
Lysophospholipase L1 (2-acylglycerophosphoglycerol, n-C16:0) | 1-Acyl-sn-glycero-3-phosphoglycerol (n-C16:0) + H2O => Glycerophosphoglycerol + H+ + Hexadecanoate (n-C16:0) | cytoplasm | 3.1.1.5 | Proteus_vulgaris_NCTC13145__.RAST.CDS.1983 | -
Lysophospholipase L1 (2-acylglycerophosphoglycerol, n-C16:1) | 1-Acyl-sn-glycero-3-phosphoglycerol (n-C16:1) + H2O => Glycerophosphoglycerol + H+ + Hexadecenoate (n-C16:1) | cytoplasm | 3.1.1.5 | Proteus_vulgaris_NCTC13145__.RAST.CDS.1983 | -
Lysophospholipase L1 (2-acylglycerophosphoglycerol, n-C18:0) | 1-Acyl-sn-glycero-3-phosphoglycerol (n-C18:0) + H2O => Glycerophosphoglycerol + H+ + octadecanoate (n-C18:0) | cytoplasm | 3.1.1.5 | Proteus_vulgaris_NCTC13145__.RAST.CDS.1983 | -
Lysophospholipase L1 (2-acylglycerophosphoglycerol, n-C18:1) | 1-Acyl-sn-glycero-3-phosphoglycerol (n-C18:1) + H2O => Glycerophosphoglycerol + H+ + octadecenoate (n-C18:1) | cytoplasm | 3.1.1.5 | Proteus_vulgaris_NCTC13145__.RAST.CDS.1983 | -
Lysophospholipase L2 (2-acylglycerophosphotidate, n-C12:0) | 2-dodecanoyl-sn-glycerol 3-phosphate + H2O => laurate + Glycerol 3-phosphate + 2 H+ | cytoplasm | 3.1.1.5 | Proteus_vulgaris_NCTC13145__.RAST.CDS.1983 | -
Lysophospholipase L2 (2-acylglycerophosphotidate, n-C14:0) | 2-tetradecanoyl-sn-glycerol 3-phosphate + H2O => Glycerol 3-phosphate + 2 H+ + tetradecanoate (n-C14:0) | cytoplasm | 3.1.1.5 | Proteus_vulgaris_NCTC13145__.RAST.CDS.1983 | -
Lysophospholipase L2 (2-acylglycerophosphotidate, n-C14:1) | 2-tetradec-7-enoyl-sn-glycerol 3-phosphate + H2O => Glycerol 3-phosphate + 2 H+ + tetradecenoate (n-C14:1) | cytoplasm | 3.1.1.5 | Proteus_vulgaris_NCTC13145__.RAST.CDS.1983 | -
Lysophospholipase L2 (2-acylglycerophosphotidate, n-C16:0) | 2-hexadecanoyl-sn-glycerol 3-phosphate + H2O => Glycerol 3-phosphate + 2 H+ + Hexadecanoate (n-C16:0) | cytoplasm | 3.1.1.5 | Proteus_vulgaris_NCTC13145__.RAST.CDS.1983 | -
Lysophospholipase L2 (2-acylglycerophosphotidate, n-C16:1) | 2-hexadec-9-enoyl-sn-glycerol 3-phosphate + H2O => Glycerol 3-phosphate + 2 H+ + Hexadecenoate (n-C16:1) | cytoplasm | 3.1.1.5 | Proteus_vulgaris_NCTC13145__.RAST.CDS.1983 | -
Lysophospholipase L2 (2-acylglycerophosphotidate, n-C18:0) | 2-octadecanoyl-sn-glycerol 3-phosphate + H2O => Glycerol 3-phosphate + 2 H+ + octadecanoate (n-C18:0) | cytoplasm | 3.1.1.5 | Proteus_vulgaris_NCTC13145__.RAST.CDS.1983 | -
Lysophospholipase L2 (2-acylglycerophosphotidate, n-C18:1) | 2-octadec-11-enoyl-sn-glycerol 3-phosphate + H2O => Glycerol 3-phosphate + 2 H+ + octadecenoate (n-C18:1) | cytoplasm | 3.1.1.5 | Proteus_vulgaris_NCTC13145__.RAST.CDS.1983 | -
Lysophospholipase L2 (2-acylglycerophosphoethanolamine, n-C12:0) | 2-Acyl-sn-glycero-3-phosphoethanolamine (n-C12:0) + H2O => laurate + sn-Glycero-3-phosphoethanolamine + H+ | cytoplasm | 3.1.1.5 | Proteus_vulgaris_NCTC13145__.RAST.CDS.1983 | -
Lysophospholipase L2 (2-acylglycerophosphoethanolamine, n-C14:0) | 2-Acyl-sn-glycero-3-phosphoethanolamine (n-C14:0) + H2O => sn-Glycero-3-phosphoethanolamine + H+ + tetradecanoate (n-C14:0) | cytoplasm | 3.1.1.5 | Proteus_vulgaris_NCTC13145__.RAST.CDS.1983 | -
Lysophospholipase L2 (2-acylglycerophosphoethanolamine, n-C14:1) | 2-Acyl-sn-glycero-3-phosphoethanolamine (n-C14:1) + H2O => sn-Glycero-3-phosphoethanolamine + H+ + tetradecenoate (n-C14:1) | cytoplasm | 3.1.1.5 | Proteus_vulgaris_NCTC13145__.RAST.CDS.1983 | -
Lysophospholipase L2 (2-acylglycerophosphoethanolamine, n-C16:0) | 2-Acyl-sn-glycero-3-phosphoethanolamine (n-C16:0) + H2O => sn-Glycero-3-phosphoethanolamine + H+ + Hexadecanoate (n-C16:0) | cytoplasm | 3.1.1.5 | Proteus_vulgaris_NCTC13145__.RAST.CDS.1983 | -
Lysophospholipase L2 (2-acylglycerophosphoethanolamine, n-C16:1) | 2-Acyl-sn-glycero-3-phosphoethanolamine (n-C16:1) + H2O => sn-Glycero-3-phosphoethanolamine + H+ + Hexadecenoate (n-C16:1) | cytoplasm | 3.1.1.5 | Proteus_vulgaris_NCTC13145__.RAST.CDS.1983 | -
Lysophospholipase L2 (2-acylglycerophosphoethanolamine, n-C18:0) | 2-Acyl-sn-glycero-3-phosphoethanolamine (n-C18:0) + H2O => sn-Glycero-3-phosphoethanolamine + H+ + octadecanoate (n-C18:0) | cytoplasm | 3.1.1.5 | Proteus_vulgaris_NCTC13145__.RAST.CDS.1983 | -
Lysophospholipase L2 (2-acylglycerophosphoethanolamine, n-C18:1) | 2-Acyl-sn-glycero-3-phosphoethanolamine (n-C18:1) + H2O => sn-Glycero-3-phosphoethanolamine + H+ + octadecenoate (n-C18:1) | cytoplasm | 3.1.1.5 | Proteus_vulgaris_NCTC13145__.RAST.CDS.1983 | -
Lysophospholipase L2 (2-acylglycerophosphoglycerol, n-C12:0) | 2-Acyl-sn-glycero-3-phosphoglycerol (n-C12:0) + H2O => laurate + Glycerophosphoglycerol + H+ | cytoplasm | 3.1.1.5 | Proteus_vulgaris_NCTC13145__.RAST.CDS.1983 | -
Lysophospholipase L2 (2-acylglycerophosphoglycerol, n-C14:0) | 2-Acyl-sn-glycero-3-phosphoglycerol (n-C14:0) + H2O => Glycerophosphoglycerol + H+ + tetradecanoate (n-C14:0) | cytoplasm | 3.1.1.5 | Proteus_vulgaris_NCTC13145__.RAST.CDS.1983 | -
Lysophospholipase L2 (2-acylglycerophosphoglycerol, n-C14:1) | 2-Acyl-sn-glycero-3-phosphoglycerol (n-C14:1) + H2O => Glycerophosphoglycerol + H+ + tetradecenoate (n-C14:1) | cytoplasm | 3.1.1.5 | Proteus_vulgaris_NCTC13145__.RAST.CDS.1983 | -
Lysophospholipase L2 (2-acylglycerophosphoglycerol, n-C16:0) | 2-Acyl-sn-glycero-3-phosphoglycerol (n-C16:0) + H2O => Glycerophosphoglycerol + H+ + Hexadecanoate (n-C16:0) | cytoplasm | 3.1.1.5 | Proteus_vulgaris_NCTC13145__.RAST.CDS.1983 | -
Lysophospholipase L2 (2-acylglycerophosphoglycerol, n-C16:1) | 2-Acyl-sn-glycero-3-phosphoglycerol (n-C16:1) + H2O => Glycerophosphoglycerol + H+ + Hexadecenoate (n-C16:1) | cytoplasm | 3.1.1.5 | Proteus_vulgaris_NCTC13145__.RAST.CDS.1983 | -
Lysophospholipase L2 (2-acylglycerophosphoglycerol, n-C18:0) | 2-Acyl-sn-glycero-3-phosphoglycerol (n-C18:0) + H2O => Glycerophosphoglycerol + H+ + octadecanoate (n-C18:0) | cytoplasm | 3.1.1.5 | Proteus_vulgaris_NCTC13145__.RAST.CDS.1983 | -
Lysophospholipase L2 (2-acylglycerophosphoglycerol, n-C18:1) | 2-Acyl-sn-glycero-3-phosphoglycerol (n-C18:1) + H2O => Glycerophosphoglycerol + H+ + octadecenoate (n-C18:1) | cytoplasm | 3.1.1.5 | Proteus_vulgaris_NCTC13145__.RAST.CDS.1983 | -

Subsystem: Glycerophospholipid metabolism